A KEGG organism pathway
Organism: Podarcis raffonei (Aeolian wall lizard) (Eukaryotes > Animals > Reptiles > Squamata)
Derived from the reference map by orthology, which does not show that the pathway is active here.

## Reaction sequence 1
1) Oxaloacetate + Acetyl-CoA <=> Citrate. Citrate + CoA <=> Acetyl-CoA + H2O + Oxaloacetate (R00351, EC 2.3.3.1). Catalysed by citrate synthase: CS (128406932).
2) Citrate <=> Isocitrate. Citrate <=> cis-Aconitate + H2O (R01325, EC 4.2.1.3). Catalysed by aconitate hydratase: ACO1 (128404985), ACO2 (128422577). Then: Isocitrate <=> cis-Aconitate + H2O (R01900, EC 4.2.1.3). Catalysed by aconitate hydratase: ACO1, ACO2. Alternatively: Citrate <=> Isocitrate (R01324, EC 4.2.1.3). Catalysed by aconitate hydratase: ACO1, ACO2.
3) Isocitrate => 2-Oxoglutarate. Isocitrate + NADP+ <=> Oxalosuccinate + NADPH + H+ (R01899, EC 1.1.1.42). Catalysed by isocitrate dehydrogenase: IDH1 (128400654), IDH2 (128402211). Then: Oxalosuccinate <=> 2-Oxoglutarate + CO2 (R00268, EC 1.1.1.42). Catalysed by isocitrate dehydrogenase: IDH1, IDH2. Alternatively: Isocitrate + NADP+ <=> 2-Oxoglutarate + CO2 + NADPH + H+ (R00267, EC 1.1.1.42). Catalysed by isocitrate dehydrogenase: IDH1, IDH2. Alternatively: Isocitrate + NAD+ <=> 2-Oxoglutarate + CO2 + NADH + H+ (R00709, EC 1.1.1.41). Catalysed by isocitrate dehydrogenase (NAD+): IDH3A (128401662), IDH3G (128405399), IDH3B (128420600).

## Reaction sequence 2
1) Pyruvate + Thiamin diphosphate => 2-(alpha-Hydroxyethyl)thiamine diphosphate. Pyruvate + Thiamin diphosphate <=> 2-(alpha-Hydroxyethyl)thiamine diphosphate + CO2 (R00014, EC 1.2.4.1). Catalysed by pyruvate dehydrogenase E1 component subunit alpha: PDHA1 (128413167); pyruvate dehydrogenase E1 component subunit beta: PDHB (128408520).
2) 2-(alpha-Hydroxyethyl)thiamine diphosphate + Enzyme N6-(lipoyl)lysine <=> [Dihydrolipoyllysine-residue acetyltransferase] S-acetyldihydrolipoyllysine + Thiamin diphosphate (R03270, EC 1.2.4.1). Catalysed by pyruvate dehydrogenase E1 component subunit alpha: PDHA1; pyruvate dehydrogenase E1 component subunit beta: PDHB.
3) [Dihydrolipoyllysine-residue acetyltransferase] S-acetyldihydrolipoyllysine <=> Acetyl-CoA + Enzyme N6-(dihydrolipoyl)lysine. Acetyl-CoA + Enzyme N6-(dihydrolipoyl)lysine <=> CoA + [Dihydrolipoyllysine-residue acetyltransferase] S-acetyldihydrolipoyllysine (R02569, EC 2.3.1.12). Catalysed by pyruvate dehydrogenase E2 component (dihydrolipoyllysine-residue acetyltransferase): DLAT (128402845).
Alternative to steps 1-3: Pyruvate => Acetyl-CoA. Pyruvate + CoA + NAD+ <=> Acetyl-CoA + CO2 + NADH + H+ (R00209, EC 1.2.1.104). Catalysed by pyruvate dehydrogenase E1 component subunit alpha: PDHA1; pyruvate dehydrogenase E1 component subunit beta: PDHB; dihydrolipoyl dehydrogenase: DLD (128422301); pyruvate dehydrogenase E2 component (dihydrolipoyllysine-residue acetyltransferase): DLAT.
4) Enzyme N6-(dihydrolipoyl)lysine <=> Enzyme N6-(lipoyl)lysine. Enzyme N6-(dihydrolipoyl)lysine + NAD+ <=> Enzyme N6-(lipoyl)lysine + NADH + H+ (R07618, EC 1.8.1.4). Catalysed by dihydrolipoyl dehydrogenase: DLD.

## Reaction sequence 3
1) Acetyl-CoA + Oxaloacetate <=> Citrate. Reaction R00351 (CS), as in step 1 of reaction sequence 1.
2) Citrate <=> Isocitrate. Reaction R01325 (ACO1, ACO2), as in step 2 of reaction sequence 1. Then: Reaction R01900 (ACO1, ACO2), as in step 2 of reaction sequence 1. Alternatively: Reaction R01324 (ACO1, ACO2), as in step 2 of reaction sequence 1.
3) Isocitrate => 2-Oxoglutarate. Reaction R01899 (IDH1, IDH2), as in step 3 of reaction sequence 1. Then: Reaction R00268 (IDH1, IDH2), as in step 3 of reaction sequence 1. Alternatively: Reaction R00267 (IDH1, IDH2), as in step 3 of reaction sequence 1. Alternatively: Reaction R00709 (IDH3A, IDH3G, IDH3B), as in step 3 of reaction sequence 1.
4) 2-Oxoglutarate + Enzyme N6-(lipoyl)lysine => [Dihydrolipoyllysine-residue succinyltransferase] S-succinyldihydrolipoyllysine. 2-Oxoglutarate + Thiamin diphosphate <=> 3-Carboxy-1-hydroxypropyl-ThPP + CO2 (R00621, EC 1.2.4.2). Catalysed by 2-oxoglutarate dehydrogenase E1 component: OGDH (128402449), OGDHL (128413821). Then: 3-Carboxy-1-hydroxypropyl-ThPP + Enzyme N6-(lipoyl)lysine <=> [Dihydrolipoyllysine-residue succinyltransferase] S-succinyldihydrolipoyllysine + Thiamin diphosphate (R03316, EC 1.2.4.2). Catalysed by 2-oxoglutarate dehydrogenase E1 component: OGDH, OGDHL. Alternatively: 2-Oxoglutarate + Enzyme N6-(lipoyl)lysine <=> [Dihydrolipoyllysine-residue succinyltransferase] S-succinyldihydrolipoyllysine + CO2 (R01700, EC 1.2.4.2). Catalysed by 2-oxoglutarate dehydrogenase E1 component: OGDH, OGDHL.
5) [Dihydrolipoyllysine-residue succinyltransferase] S-succinyldihydrolipoyllysine <=> Succinyl-CoA + Enzyme N6-(dihydrolipoyl)lysine. Succinyl-CoA + Enzyme N6-(dihydrolipoyl)lysine <=> CoA + [Dihydrolipoyllysine-residue succinyltransferase] S-succinyldihydrolipoyllysine (R02570, EC 2.3.1.61). Catalysed by 2-oxoglutarate dehydrogenase E2 component (dihydrolipoamide succinyltransferase): DLST (128409102).
6) Enzyme N6-(dihydrolipoyl)lysine <=> Enzyme N6-(lipoyl)lysine. Reaction R07618 (DLD), as in step 4 of reaction sequence 2.
7) Succinyl-CoA <=> Succinate. GTP + Succinate + CoA <=> GDP + Orthophosphate + Succinyl-CoA (R00432, EC 6.2.1.4). Catalysed by succinyl-CoA synthetase alpha subunit: SUCLG1 (128421542); succinyl-CoA synthetase beta subunit: SUCLA2 (128400975), SUCLG2 (128408480), 128424017, 128424020. Alternatively: ITP + Succinate + CoA <=> IDP + Orthophosphate + Succinyl-CoA (R00727, EC 6.2.1.4). Catalysed by succinyl-CoA synthetase alpha subunit: SUCLG1; succinyl-CoA synthetase beta subunit: SUCLA2, SUCLG2, 128424017, 128424020.
8) Succinate <=> Fumarate. Quinone + Succinate <=> Hydroquinone + Fumarate (R02164, EC 1.3.5.1). Catalysed by succinate dehydrogenase (ubiquinone) flavoprotein subunit: SDHA (128400246); succinate dehydrogenase (ubiquinone) iron-sulfur subunit: SDHB (128419884); succinate dehydrogenase (ubiquinone) cytochrome b560 subunit: SDHC (128404399).
9) Fumarate <=> (S)-Malate. (S)-Malate <=> Fumarate + H2O (R01082, EC 4.2.1.2). Catalysed by fumarate hydratase, class II: FH (128400249).
10) (S)-Malate <=> Oxaloacetate. (S)-Malate + NAD+ <=> Oxaloacetate + NADH + H+ (R00342, EC 1.1.1.37). Catalysed by malate dehydrogenase: MDH1 (128410826); malate dehydrogenase: MDH2 (128402657).

## Further reactions
Acetyl-CoA + Oxaloacetate <=> Citrate. ATP + Citrate + CoA <=> ADP + Orthophosphate + Acetyl-CoA + Oxaloacetate (R00352, EC 2.3.3.8). Catalysed by ATP citrate (pro-S)-lyase: ACLY (128399457).
Oxaloacetate => Phosphoenolpyruvate. GTP + Oxaloacetate <=> GDP + Phosphoenolpyruvate + CO2 (R00431, EC 4.1.1.32). Catalysed by phosphoenolpyruvate carboxykinase (GTP): PCK2 (128400540), PCK1 (128416499).
Oxaloacetate => Phosphoenolpyruvate. ITP + Oxaloacetate <=> IDP + Phosphoenolpyruvate + CO2 (R00726, EC 4.1.1.32). Catalysed by phosphoenolpyruvate carboxykinase (GTP): PCK2, PCK1.
Pyruvate => Oxaloacetate. ATP + Pyruvate + HCO3- <=> ADP + Orthophosphate + Oxaloacetate (R00344, EC 6.4.1.1). Catalysed by pyruvate carboxylase: PC (128404354).

This pathway is Citrate cycle (TCA cycle) - Podarcis raffonei (Aeolian wall lizard).
KEGG pathway praf00020
Class: Metabolism > Carbohydrate metabolism

The citrate cycle (TCA cycle, Krebs cycle) is an important aerobic pathway for the final steps of the oxidation of carbohydrates and fatty acids. The cycle starts with acetyl-CoA, the activated form of acetate, derived from glycolysis and pyruvate oxidation for carbohydrates and from beta oxidation of fatty acids. The two-carbon acetyl group in acetyl-CoA is transferred to the four-carbon compound of oxaloacetate to form the six-carbon compound of citrate. In a series of reactions two carbons in citrate are oxidized to CO2 and the reaction pathway supplies NADH for use in the oxidative phosphorylation and other metabolic processes. The pathway also supplies important precursor metabolites including 2-oxoglutarate. At the end of the cycle the remaining four-carbon part is transformed back to oxaloacetate. According to the genome sequence data, many organisms seem to lack genes for the full cycle, but contain genes for specific segments.

## Modules complete in this genome
Citrate cycle, first carbon oxidation, oxaloacetate => 2-oxoglutarate (M00010)
Gluconeogenesis, oxaloacetate => fructose-6P (M00003)
Pyruvate oxidation, pyruvate => acetyl-CoA (M00307)
